DNA replication in Acinetobacter piscicola

Class: Genetic information processing. Proteins placed by automatic annotation (unreviewed entries).

Member: ribonucleoside-diphosphate reductase (EC 1.17.4.1). Genes: G0028_04400 (A0A7S6VUL3)
  a 2'-deoxyribonucleoside 5'-diphosphate + [thioredoxin]-disulfide + H2O = a ribonucleoside 5'-diphosphate + [thioredoxin]-dithiol [RHEA:23252]
Other members. Genes: G0028_04390 (A0A7S7AGS2)
